Pathway: Glycine, serine and threonine metabolism - Mycolicibacterium psychrotolerans
KEGG pathway mpsc00260
Organism: Mycolicibacterium psychrotolerans (Prokaryotes > Bacteria > Actinomycetota > Mycolicibacterium)
The steps and any description are KEGG's general ones. This genome's genes are matched to them by orthology.
Class: Metabolism > Amino acid metabolism

## Threonine biosynthesis, aspartate => homoserine => threonine (module M00018, complete in this genome)
(1) L-Aspartate => 4-Phospho-L-aspartate. ATP + L-Aspartate <=> ADP + 4-Phospho-L-aspartate (R00480, EC 2.7.2.4). Catalysed by aspartate kinase: ask (MPSYJ_14220).
(2) 4-Phospho-L-aspartate => L-Aspartate 4-semialdehyde. L-Aspartate 4-semialdehyde + Orthophosphate + NADP+ <=> 4-Phospho-L-aspartate + NADPH + H+ (R02291, EC 1.2.1.11). Catalysed by aspartate-semialdehyde dehydrogenase: asd (MPSYJ_14230).
(3) L-Aspartate 4-semialdehyde <=> L-Homoserine. L-Homoserine + NAD+ <=> L-Aspartate 4-semialdehyde + NADH + H+ (R01773, EC 1.1.1.3). Catalysed by homoserine dehydrogenase: MPSYJ_24850. Alternatively: L-Homoserine + NADP+ <=> L-Aspartate 4-semialdehyde + NADPH + H+ (R01775, EC 1.1.1.3). Catalysed by homoserine dehydrogenase: MPSYJ_24850.
(4) L-Homoserine => O-Phospho-L-homoserine. ATP + L-Homoserine <=> ADP + O-Phospho-L-homoserine (R01771, EC 2.7.1.39). Catalysed by homoserine kinase: thrB (MPSYJ_24870).
(5) O-Phospho-L-homoserine => L-Threonine. O-Phospho-L-homoserine + H2O <=> L-Threonine + Orthophosphate (R01466, EC 4.2.3.1). Catalysed by threonine synthase: thrC (MPSYJ_24860).

## Betaine biosynthesis, choline => betaine (module M00555, complete in this genome)
(1) Choline => Betaine aldehyde. Choline + Oxygen <=> Betaine aldehyde + Hydrogen peroxide (R01022, EC 1.1.3.17). Catalysed by choline oxidase: MPSYJ_32570.
(2) Betaine aldehyde => Betaine. Betaine aldehyde + NAD+ + H2O <=> Betaine + NADH + 2 H+ (R02565, EC 1.2.1.8). Catalysed by betaine-aldehyde dehydrogenase: betB (MPSYJ_32550), MPSYJ_41130, MPSYJ_51670. Alternatively: Betaine aldehyde + NADP+ + H2O <=> Betaine + NADPH + 2 H+ (R02566, EC 1.2.1.8). Catalysed by betaine-aldehyde dehydrogenase: betB, MPSYJ_41130, MPSYJ_51670. Alternatively: Betaine aldehyde + Oxygen + H2O <=> Betaine + Hydrogen peroxide (R08211, EC 1.1.3.17). Catalysed by choline oxidase: MPSYJ_32570.

## Serine biosynthesis, glycerate-3P => serine (module M00020, complete in this genome)
(1) 3-Phospho-D-glycerate <=> 3-Phosphonooxypyruvate. 3-Phospho-D-glycerate + NAD+ <=> 3-Phosphonooxypyruvate + NADH + H+ (R01513, EC 1.1.1.95). Catalysed by D-3-phosphoglycerate dehydrogenase / 2-oxoglutarate reductase: serA (MPSYJ_45360).
(2) 3-Phosphonooxypyruvate <=> O-Phospho-L-serine. O-Phospho-L-serine + 2-Oxoglutarate <=> 3-Phosphonooxypyruvate + L-Glutamate (R04173, EC 2.6.1.52). Catalysed by phosphoserine aminotransferase: serC (MPSYJ_18330).
(3) O-Phospho-L-serine => L-Serine. O-Phospho-L-serine + H2O <=> L-Serine + Orthophosphate (R00582, EC 3.1.3.3). Catalysed by phosphoserine phosphatase: serB (MPSYJ_45760).

## Glycine cleavage system (module M00621, complete in this genome)
(1) Glycine + Lipoylprotein <=> [Protein]-S8-aminomethyldihydrolipoyllysine + CO2 (R03425, EC 1.4.4.2). Catalysed by glycine cleavage system P protein (glycine dehydrogenase): gcvP (MPSYJ_36640).
(2) [Protein]-S8-aminomethyldihydrolipoyllysine + Tetrahydrofolate <=> Dihydrolipoylprotein + 5,10-Methylenetetrahydrofolate + Ammonia (R04125, EC 2.1.2.10). Catalysed by glycine cleavage system T protein (aminomethyltransferase): gcvT (MPSYJ_30840).
(3) Dihydrolipoylprotein => Lipoylprotein. Dihydrolipoylprotein + NAD+ <=> Lipoylprotein + NADH + H+ (R03815, EC 1.8.1.4). Catalysed by dihydrolipoyl dehydrogenase: lpdA_1 (MPSYJ_02810), lpdA_2 (MPSYJ_13410).
(4) From the substrate of step 2: Glycine + Tetrahydrofolate => Ammonia + 5,10-Methylenetetrahydrofolate. Glycine + Tetrahydrofolate + NAD+ <=> 5,10-Methylenetetrahydrofolate + Ammonia + CO2 + NADH + H+ (R01221, EC 1.4.1.27). Catalysed by glycine cleavage system P protein (glycine dehydrogenase): gcvP; dihydrolipoyl dehydrogenase: lpdA_1, lpdA_2; glycine cleavage system T protein (aminomethyltransferase): gcvT; glycine cleavage system H protein: gcvH (MPSYJ_36690).

## Cysteine biosynthesis, homocysteine + serine => cysteine (module M00338, complete in this genome)
(1) L-Serine + L-Homocysteine => L-Cystathionine. L-Serine + L-Homocysteine <=> L-Cystathionine + H2O (R01290, EC 4.2.1.22). Catalysed by cystathionine beta-synthase: MPSYJ_21790.
(2) L-Cystathionine <=> L-Cysteine. L-Cystathionine + H2O <=> L-Cysteine + Ammonia + 2-Oxobutanoate (R01001, EC 4.4.1.1). Catalysed by cystathionine gamma-lyase: MPSYJ_45220.

## Betaine degradation, bacteria, betaine => pyruvate (module M00975, partly present)
(1) Betaine => N,N-Dimethylglycine. Reaction R13016. No gene is listed for this step.
(2) N,N-Dimethylglycine => Sarcosine. N,N-Dimethylglycine + Tetrahydrofolate + Oxygen <=> Sarcosine + 5,10-Methylenetetrahydrofolate + Hydrogen peroxide (R01564, EC 1.5.3.10). Catalysed by dimethylglycine oxidase: MPSYJ_32520.
(3) Sarcosine => Glycine. Sarcosine + H2O + Oxygen <=> Glycine + Formaldehyde + Hydrogen peroxide (R00610, EC 1.5.3.1). Catalysed by sarcosine oxidase: solA (MPSYJ_32530).
(4) Glycine <=> L-Serine. 5,10-Methylenetetrahydrofolate + Glycine + H2O <=> Tetrahydrofolate + L-Serine (R00945, EC 2.1.2.1). Catalysed by glycine hydroxymethyltransferase: glyA (MPSYJ_21980).
(5) L-Serine => Pyruvate. L-Serine <=> Pyruvate + Ammonia (R00220, EC 4.3.1.17, 4.3.1.19). Catalysed by L-serine dehydratase: sdaA (MPSYJ_08440); threonine dehydratase: ilvA (MPSYJ_39120), MPSYJ_35360.

## Further reactions
* L-Threonine <=> Glycine. L-Threonine <=> Glycine + Acetaldehyde (R00751, EC 4.1.2.48). Catalysed by threonine aldolase: ltaE (MPSYJ_54980).
* Sarcosine => Betaine. 2 S-Adenosyl-L-methionine + Sarcosine <=> 2 S-Adenosyl-L-homocysteine + Betaine (R10061, EC 2.1.1.157). Catalysed by glycine/sarcosine/dimethylglycine N-methyltransferase: MPSYJ_29420.
* Aminoacetone => Methylglyoxal. Aminoacetone + H2O + Oxygen <=> Methylglyoxal + Ammonia + Hydrogen peroxide (R02529, EC 1.4.3.21, 1.4.3.4). Catalysed by monoamine oxidase: MPSYJ_13600, MPSYJ_21470, MPSYJ_47910; primary-amine oxidase: MPSYJ_41010, MPSYJ_44480.
* Glycine <=> L-Allothreonine. L-Allothreonine <=> Glycine + Acetaldehyde (R06171, EC 4.1.2.48). Catalysed by threonine aldolase: ltaE.
* Glycine => N,N-Dimethylglycine. 2 S-Adenosyl-L-methionine + Glycine <=> 2 S-Adenosyl-L-homocysteine + N,N-Dimethylglycine (R10060, EC 2.1.1.156). Catalysed by glycine/sarcosine/dimethylglycine N-methyltransferase: MPSYJ_29420.
* L-Threonine => 2-Oxobutanoate. L-Threonine <=> 2-Oxobutanoate + Ammonia (R00996, EC 4.3.1.19). Catalysed by threonine dehydratase: ilvA, MPSYJ_35360.
* L-Serine => L-Cysteine. L-Serine + Hydrogen sulfide <=> L-Cysteine + H2O (R00891, EC 4.2.1.22). Catalysed by cystathionine beta-synthase: MPSYJ_21790.
* L-Serine => Phosphatidylserine. CDP-diacylglycerol + L-Serine <=> CMP + Phosphatidylserine (R01800, EC 2.7.8.8). Catalysed by CDP-diacylglycerol---serine O-phosphatidyltransferase: MPSYJ_03260.
* L-Serine => L-Tryptophan. L-Serine + Indoleglycerol phosphate <=> L-Tryptophan + D-Glyceraldehyde 3-phosphate + H2O (R02722, EC 4.2.1.20). Catalysed by tryptophan synthase alpha chain: trpA (MPSYJ_38750); tryptophan synthase beta chain: trpB (MPSYJ_38760).
* D-Glycerate => 2-Phospho-D-glycerate. D-Glycerate + ATP <=> 2-Phospho-D-glycerate + ADP (R08572, EC 2.7.1.165). Catalysed by glycerate 2-kinase: MPSYJ_30890.
* 2-Phospho-D-glycerate <=> 3-Phospho-D-glycerate (R01518, EC 5.4.2.11). Catalysed by 2,3-bisphosphoglycerate-dependent phosphoglycerate mutase: gpmA (MPSYJ_02530).

## Modules complete in this genome
* Serine biosynthesis, glycerate-3P => serine (M00020)
* Cysteine biosynthesis, homocysteine + serine => cysteine (M00338)
* Threonine biosynthesis, aspartate => homoserine => threonine (M00018)
* Betaine biosynthesis, choline => betaine (M00555)
* Glycine cleavage system (M00621)
